Biosynthesis of various plant secondary metabolites - Opitutaceae bacterium TAV5
KEGG pathway obt00999
Organism: Opitutaceae bacterium TAV5 (Prokaryotes > Bacteria > Verrucomicrobiota > unclassified Opitutaceae)
Projected from a reference pathway through KEGG orthologs, so not all of it need apply to this organism.
Class: Metabolism > Biosynthesis of other secondary metabolites

Reactions:
L-Methionine => S-Adenosyl-L-methionine. Orthophosphate + Diphosphate + S-Adenosyl-L-methionine <=> ATP + L-Methionine + H2O (R00177, EC 2.5.1.6). Catalysed by S-adenosylmethionine synthetase: OPIT5_07330.
cis-beta-D-Glucosyl-2-hydroxycinnamate => cis-2-Hydroxycinnamate. cis-beta-D-Glucosyl-2-hydroxycinnamate + H2O <=> cis-2-Hydroxycinnamate + D-Glucose (R04998, EC 3.2.1.21). Catalysed by beta-glucosidase: OPIT5_09380, OPIT5_13340; beta-glucosidase: OPIT5_11995, OPIT5_15535, OPIT5_19665, OPIT5_19890.
3-Dehydroshikimate => 3,5-Dehydroshikimate. 3-Dehydroshikimate + NADP+ <=> 3,5-Dehydroshikimate + NADPH + H+ (R12885, EC 1.1.1.25). Catalysed by shikimate dehydrogenase: OPIT5_11920.
